Clusters of the STRING functional association network
Organism: Erythranthe guttata
Each line gives the genes, then the name.

A0A022Q3L3, A0A022QAR0, A0A022QDT3, A0A022QHN1, A0A022QJL6, A0A022QLP7, A0A022R004, A0A022R2C6, A0A022RAY6, A0A022RFN3, A0A022RH54, A0A022RHV6, A0A022RJG1, A0A022RPA6, A0A022RZ10, A0A022S3X7 -> Ribosomal protein L37ae/L37e, and Cytosolic large ribosomal subunit
A0A022PR22, A0A022PSK0, A0A022PVM6, A0A022PYG9, A0A022Q1V1, A0A022Q553, A0A022QB16, A0A022QBH4, A0A022QDA8, A0A022QDC3, A0A022QFD4, A0A022QFJ7, A0A022QG03, A0A022QI82, A0A022QKE2, A0A022QLG8, A0A022QS20, A0A022QS80, A0A022QWZ1, A0A022QXW2, A0A022QXY9, A0A022QY88, A0A022QZI1, A0A022QZS8, A0A022R0P8, A0A022R1T4, A0A022R3B3, A0A022R641, A0A022R744, A0A022R957, A0A022RDQ8, A0A022RE49, A0A022RFA6, A0A022RI24, A0A022RLZ3, A0A022RM78, A0A022RMM6, A0A022RN72, A0A022RQP8, A0A022RSN4, A0A022RST3, A0A022RT65, A0A022RW94, A0A022RXG5, A0A022RYG7, A0A022RYG9, A0A022RYK2, A0A022RZ32, A0A022S0B4, A0A022S117, A0A022S1P4, A0A022S529 -> Mixed, incl. Oligosaccharyltransferase complex, and STE20-related kinase adapter protein alpha/beta-like
A0A022PR22, A0A022PSK0, A0A022PVM6, A0A022Q1V1, A0A022Q553, A0A022QB16, A0A022QBH4, A0A022QDA8, A0A022QDC3, A0A022QFD4, A0A022QI82, A0A022QLG8, A0A022QS20, A0A022QWZ1, A0A022QXW2, A0A022QXY9, A0A022QY88, A0A022QZI1, A0A022QZS8, A0A022R0P8, A0A022R1T4, A0A022R3B3, A0A022R641, A0A022RDQ8, A0A022RI24, A0A022RM78, A0A022RMM6, A0A022RN72, A0A022RQP8, A0A022RST3, A0A022RT65, A0A022RW94, A0A022RXG5, A0A022RYG7, A0A022RYG9, A0A022RZ32, A0A022S0B4, A0A022S117, A0A022S1P4, A0A022S529 -> Mixed, incl. Oligosaccharyltransferase complex, and STE20-related kinase adapter protein alpha/beta-like
A0A022PR22, A0A022PSK0, A0A022QBH4, A0A022QDA8, A0A022QDC3, A0A022QI82, A0A022QS20, A0A022QWZ1, A0A022R1T4, A0A022RDQ8, A0A022RI24, A0A022RM78, A0A022RMM6, A0A022RN72, A0A022RT65, A0A022RW94, A0A022RYG9, A0A022RZ32, A0A022S0B4, A0A022S117, A0A022S529 -> Oligosaccharyltransferase complex, and Oligosaccharyl transferase activity
A0A022PR22, A0A022PSK0, A0A022QDA8, A0A022QI82, A0A022QS20, A0A022R1T4, A0A022RI24, A0A022RM78, A0A022RMM6, A0A022RT65, A0A022RW94, A0A022RYG9, A0A022RZ32, A0A022S0B4, A0A022S117, A0A022S529 -> Oligosaccharyltransferase complex, and Oligosaccharyl transferase activity
A0A022PSK0, A0A022QS20, A0A022R1T4, A0A022RI24, A0A022RM78, A0A022RT65, A0A022RYG9, A0A022RZ32, A0A022S0B4, A0A022S117, A0A022S529 -> Oligosaccharyltransferase complex
A0A022R1T4, A0A022RM78, A0A022RZ32, A0A022S0B4, A0A022S529 -> Oligosaccharyltransferase complex
A0A022QS20, A0A022RI24, A0A022RT65, A0A022RYG9, A0A022S117 -> Oligosaccharyltransferase complex
A0A022Q3L3, A0A022QAR0, A0A022QDT3, A0A022QHN1, A0A022QJL6, A0A022QLP7, A0A022R004, A0A022RFN3, A0A022RHV6, A0A022RJG1, A0A022RZ10 -> Mixed, incl. Ribosomal protein L37ae/L37e, and Ribosomal protein L44
A0A022PVM6, A0A022Q1V1, A0A022Q553, A0A022QB16, A0A022QFD4, A0A022QLG8, A0A022QXW2, A0A022QXY9, A0A022QZI1, A0A022QZS8, A0A022R0P8, A0A022R641, A0A022RQP8, A0A022RST3, A0A022RXG5, A0A022S1P4 -> Post-translational protein targeting to membrane, translocation, and STE20-related kinase adapter protein alpha/beta-like
A0A022PVM6, A0A022Q553, A0A022QB16, A0A022QFD4, A0A022QLG8, A0A022QXW2, A0A022QZI1, A0A022R641, A0A022RQP8, A0A022RST3, A0A022S1P4 -> Post-translational protein targeting to membrane, translocation, and Sec62/Sec63 complex
A0A022PVM6, A0A022Q553, A0A022QB16, A0A022QLG8, A0A022QXW2, A0A022QZI1 -> Post-translational protein targeting to membrane, translocation, and Sec62/Sec63 complex
A0A022Q3L3, A0A022QDT3, A0A022QHN1, A0A022R004, A0A022RFN3, A0A022RJG1 -> Mixed, incl. Ribosomal protein L44, and Ribosomal protein L32e
A0A022QFD4, A0A022R641, A0A022RQP8, A0A022RST3, A0A022S1P4 -> Post-translational protein targeting to membrane, translocation, and Sec62/Sec63 complex
A0A022PYG9, A0A022QFJ7, A0A022QG03, A0A022QKE2, A0A022QS80, A0A022R957, A0A022RE49, A0A022RLZ3, A0A022RSN4, A0A022RYK2 -> Transmembrane protein 147, and Endoplasmic reticulum calcium ion homeostasis
A0A022PYG9, A0A022QG03, A0A022R957, A0A022RE49, A0A022RLZ3 -> Endoplasmic reticulum calcium ion homeostasis, and Nicalin
A0A022PZC4, A0A022Q488, A0A022QMI2, A0A022QPH6, A0A022QWM2, A0A022QZ36, A0A022R4F1, A0A022RI35, A0A022RIZ0, A0A022RNC5, A0A022RSM7 -> EMC complex
A0A022PZC4, A0A022QMI2, A0A022QZ36, A0A022RI35, A0A022RNC5 -> EMC complex
A0A022PSY8, CYN, A0A022Q535, A0A022Q5X0, A0A022QF79, A0A022QHB4, A0A022QHL4, A0A022QM32, A0A022QRJ4, A0A022QTH9, A0A022QUR1, A0A022QY97, A0A022R5P6, A0A022R7M7, A0A022R8E5, A0A022R9G9, A0A022R9Y3, A0A022RD01, A0A022RJ61, A0A022RPA2, A0A022RPS2, A0A022RSG7, A0A022RT54, A0A022S124, A0A022S1E0 -> Signal peptide processing, and Protein of unknown function DUF3593
CYN, A0A022Q535, A0A022QF79, A0A022QHB4, A0A022QHL4, A0A022QTH9, A0A022QUR1, A0A022QY97, A0A022R5P6, A0A022R8E5, A0A022R9G9, A0A022R9Y3, A0A022RD01, A0A022RPA2, A0A022RPS2, A0A022RSG7, A0A022RT54, A0A022S124 -> Signal peptide processing
CYN, A0A022Q535, A0A022QF79, A0A022QTH9, A0A022QUR1, A0A022QY97, A0A022R5P6, A0A022R8E5, A0A022R9G9, A0A022R9Y3, A0A022RPS2, A0A022RT54, A0A022S124 -> Signal peptidase complex, and Peptidase S26A, signal peptidase I, serine active site
CYN, A0A022Q535, A0A022QF79, A0A022QUR1, A0A022QY97, A0A022R9G9, A0A022RT54 -> Signal peptidase complex
A0A022QHB4, A0A022QHL4, A0A022RD01, A0A022RPA2, A0A022RSG7 -> Protein processing involved in protein targeting to mitochondrion
A0A022Q5X0, A0A022QM32, A0A022QRJ4, A0A022R7M7, A0A022RJ61, A0A022S1E0 -> Mixed, incl. Protein of unknown function DUF3593, and Peptidase S26A, signal peptidase I, serine active site
A0A022PQ55, A0A022PS62, A0A022PSV5, A0A022PT91, A0A022PV78, A0A022PWN5, A0A022PWT9, A0A022Q0T4, A0A022Q1W4, A0A022Q2K1, A0A022Q486, A0A022Q4A4, A0A022Q5B8, A0A022Q5F7, A0A022Q6G2, A0A022Q7Z0, A0A022QC42, A0A022QE41, A0A022QFB9, A0A022QG52, A0A022QHU3, A0A022QP12, A0A022QTB4, A0A022QU21, A0A022QV07, A0A022QVT2, A0A022QWG8, A0A022QWH2, A0A022QYK2, A0A022QYQ3, A0A022QZW6, A0A022R0R4, A0A022R2U8, A0A022R6B0, A0A022R6W2, A0A022R7X9, A0A022R8F8, A0A022R8Q8, A0A022R9D7, A0A022RBE5, A0A022RBR6, A0A022RDU6, A0A022RE22, A0A022RFB2, A0A022RHI1, A0A022RHL7, A0A022RI41, A0A022RIL4, A0A022RIT0, A0A022RJH7, A0A022RK84, A0A022RKQ8, A0A022RQJ1, A0A022RRR1, A0A022RSX4, A0A022RU95, A0A022RZT0, A0A022S0X4, A0A022S1E2, A0A022S5U9 -> RNA Polymerase II Promoter Escape
A0A022PS62, A0A022PSV5, A0A022PT91, A0A022PV78, A0A022PWN5, A0A022PWT9, A0A022Q0T4, A0A022Q1W4, A0A022Q2K1, A0A022Q5B8, A0A022Q5F7, A0A022Q6G2, A0A022Q7Z0, A0A022QC42, A0A022QG52, A0A022QHU3, A0A022QTB4, A0A022QU21, A0A022QV07, A0A022QVT2, A0A022QWG8, A0A022QWH2, A0A022QYK2, A0A022QYQ3, A0A022QZW6, A0A022R0R4, A0A022R2U8, A0A022R8F8, A0A022R8Q8, A0A022R9D7, A0A022RBE5, A0A022RDU6, A0A022RE22, A0A022RFB2, A0A022RI41, A0A022RIL4, A0A022RIT0, A0A022RJH7, A0A022RQJ1, A0A022RRR1, A0A022RSX4, A0A022RU95, A0A022RZT0, A0A022S0X4, A0A022S1E2 -> RNA Polymerase II Promoter Escape
A0A022PS62, A0A022PSV5, A0A022PT91, A0A022PWN5, A0A022PWT9, A0A022Q0T4, A0A022Q1W4, A0A022Q2K1, A0A022Q5B8, A0A022Q5F7, A0A022Q6G2, A0A022Q7Z0, A0A022QC42, A0A022QG52, A0A022QHU3, A0A022QTB4, A0A022QU21, A0A022QVT2, A0A022QYQ3, A0A022QZW6, A0A022R2U8, A0A022R8F8, A0A022R9D7, A0A022RDU6, A0A022RE22, A0A022RFB2, A0A022RI41, A0A022RIL4, A0A022RIT0, A0A022RJH7, A0A022RQJ1, A0A022RRR1, A0A022RSX4, A0A022RU95, A0A022RZT0, A0A022S0X4, A0A022S1E2 -> RNA Polymerase II Promoter Escape
A0A022PS62, A0A022PSV5, A0A022PT91, A0A022PWT9, A0A022Q0T4, A0A022Q2K1, A0A022Q5B8, A0A022Q6G2, A0A022QC42, A0A022QG52, A0A022QTB4, A0A022QU21, A0A022QVT2, A0A022QYQ3, A0A022QZW6, A0A022RE22, A0A022RFB2, A0A022RI41, A0A022RIL4, A0A022RIT0, A0A022RJH7, A0A022RQJ1, A0A022RSX4, A0A022RU95, A0A022S0X4, A0A022S1E2 -> Mixed, incl. Transcription factor TFIIH holo complex, and Transcription factor TFIIE complex
A0A022PS62, A0A022PSV5, A0A022PT91, A0A022Q5B8, A0A022Q6G2, A0A022QC42, A0A022QG52, A0A022QTB4, A0A022QU21, A0A022QVT2, A0A022QYQ3, A0A022QZW6, A0A022RE22, A0A022RFB2, A0A022RI41, A0A022RIT0, A0A022RQJ1, A0A022RSX4, A0A022S0X4, A0A022S1E2 -> Transcription factor TFIIH holo complex, and Transcription factor TFIIE complex
A0A022PS62, A0A022PSV5, A0A022PT91, A0A022Q5B8, A0A022QG52, A0A022QU21, A0A022QYQ3, A0A022RE22, A0A022RI41, A0A022RQJ1, A0A022S0X4, A0A022S1E2 -> Transcription factor TFIIH holo complex, and Regulation of mitotic recombination
A0A022PS62, A0A022PSV5, A0A022PT91, A0A022QU21, A0A022RQJ1, A0A022S1E2 -> Transcription factor TFIIH holo complex
A0A022PWN5, A0A022Q1W4, A0A022Q5F7, A0A022Q7Z0, A0A022QHU3, A0A022R2U8, A0A022R8F8, A0A022R9D7, A0A022RDU6, A0A022RRR1, A0A022RZT0 -> RNA polymerase II, core complex, and Mediator of RNA polymerase II transcription subunit 26c-like
A0A022Q5F7, A0A022QHU3, A0A022R8F8, A0A022R9D7, A0A022RRR1, A0A022RZT0 -> RNA polymerase II, core complex
A0A022PQ55, A0A022Q486, A0A022Q4A4, A0A022QE41, A0A022QFB9, A0A022QP12, A0A022R6B0, A0A022R6W2, A0A022RBR6, A0A022RHI1, A0A022RHL7, A0A022RKQ8, A0A022S5U9 -> Transcription factor TFIID complex
A0A022PQ55, A0A022Q486, A0A022Q4A4, A0A022QFB9, A0A022R6B0, A0A022RHI1, A0A022RKQ8, A0A022S5U9 -> Transcription factor TFIID complex
A0A022PUD5, A0A022QD97, A0A022QMC7, A0A022QNJ6, A0A022R5Q4 -> Mixed, incl. SANT associated, and RNA polymerase RBP11
A0A022PSY6, A0A022PUE4, A0A022PZW1, A0A022Q2A9, A0A022Q2X7, A0A022Q3N5, A0A022Q3V2, A0A022Q491, A0A022Q6E3, A0A022Q8V3, A0A022Q9K5, A0A022QAI9, A0A022QB22, A0A022QBS1, A0A022QDW3, A0A022QH93, A0A022QHM9, A0A022QHW1, A0A022QHY9, A0A022QIU7, A0A022QKC1, A0A022QKS2, A0A022QNN6, A0A022QNW7, A0A022QPS3, A0A022QY75, A0A022R0E4, A0A022R2L8, A0A022R3R1, A0A022R3Z1, A0A022R7U5, A0A022R8V7, A0A022RAU0, A0A022REM0, A0A022RGI8, A0A022RGY6, A0A022RHA5, A0A022RI56, A0A022RMP3, A0A022RQE8, A0A022RW96, A0A022S0C8, A0A022S0X0, A0A022S2E2, A0A022S3K4 -> RNA Polymerase III Transcription, and RNA Polymerase I Transcription Initiation
A0A022PSY6, A0A022PUE4, A0A022Q3N5, A0A022Q3V2, A0A022Q6E3, A0A022Q8V3, A0A022Q9K5, A0A022QAI9, A0A022QB22, A0A022QBS1, A0A022QH93, A0A022QHM9, A0A022QHW1, A0A022QHY9, A0A022QIU7, A0A022QKC1, A0A022QKS2, A0A022QNW7, A0A022QPS3, A0A022QY75, A0A022R0E4, A0A022R2L8, A0A022R3R1, A0A022R7U5, A0A022R8V7, A0A022RAU0, A0A022REM0, A0A022RGI8, A0A022RGY6, A0A022RHA5, A0A022RI56, A0A022RQE8, A0A022RW96, A0A022S0C8, A0A022S0X0, A0A022S2E2, A0A022S3K4 -> RNA polymerase III complex, and RNA Polymerase I Transcription Initiation
A0A022PSY6, A0A022Q3N5, A0A022Q6E3, A0A022Q8V3, A0A022Q9K5, A0A022QAI9, A0A022QB22, A0A022QBS1, A0A022QH93, A0A022QHM9, A0A022QHW1, A0A022QIU7, A0A022QKC1, A0A022QKS2, A0A022QNW7, A0A022QY75, A0A022R0E4, A0A022R2L8, A0A022R7U5, A0A022R8V7, A0A022RAU0, A0A022REM0, A0A022RGI8, A0A022RGY6, A0A022RHA5, A0A022RI56, A0A022RQE8, A0A022RW96, A0A022S0C8, A0A022S0X0, A0A022S2E2, A0A022S3K4 -> RNA polymerase III complex, and RNA Polymerase I Transcription Initiation
A0A022Q3N5, A0A022Q6E3, A0A022Q8V3, A0A022Q9K5, A0A022QAI9, A0A022QB22, A0A022QBS1, A0A022QH93, A0A022QIU7, A0A022QKC1, A0A022QKS2, A0A022QNW7, A0A022QY75, A0A022R0E4, A0A022R2L8, A0A022R7U5, A0A022RGI8, A0A022RGY6, A0A022RHA5, A0A022RI56, A0A022RQE8, A0A022RW96, A0A022S0C8, A0A022S0X0, A0A022S2E2, A0A022S3K4 -> RNA polymerase III complex, and RNA Polymerase I Transcription Initiation
